Organism: Lentzea guizhouensis. Proteins placed by automatic annotation (unreviewed entries).

Sub-pathway: 5-aminolevulinate from L-glutamyl-tRNA(Glu)
Step 1 of 2: glutamyl-tRNA reductase (EC 1.2.1.70). Genes: hemA (BBK82_16850, A0A1B2HIC9)
  (S)-4-amino-5-oxopentanoate + tRNA(Glu) + NADP(+) = L-glutamyl-tRNA(Glu) + NADPH + H(+) [RHEA:12344]
Step 2 of 2: glutamate-1-semialdehyde 2,1-aminomutase (EC 5.4.3.8). Genes: hemL (BBK82_16900, A0A1B2HYI0)
  (S)-4-amino-5-oxopentanoate = 5-aminolevulinate [RHEA:14265]

Sub-pathway: coproporphyrinogen-III from 5-aminolevulinate
Step 1 of 4: porphobilinogen synthase (EC 4.2.1.24). Genes: BBK82_16865 (A0A1B2HIE9)
  2 5-aminolevulinate = porphobilinogen + 2 H2O + H(+) [RHEA:24064]
Step 4 of 4: uroporphyrinogen decarboxylase (EC 4.1.1.37). Genes: hemE (BBK82_01030, A0A1B2HAX7)
  uroporphyrinogen III + 4 H(+) = coproporphyrinogen III + 4 CO2 [RHEA:19865]

Pathway: protoporphyrin-IX biosynthesis (porphyrin-containing compound metabolism) in Lentzea guizhouensis.
